Organism: Actinokineospora spheciospongiae. Proteins placed by automatic annotation (unreviewed entries).

Sub-pathway: malonyl-CoA from acetyl-CoA
Step 1 of 1: acetyl-CoA carboxytransferase (EC 2.1.3.15). Genes: UO65_6577 (W7IN35)
  N(6)-carboxybiotinyl-L-lysyl-[protein] + acetyl-CoA = N(6)-biotinyl-L-lysyl-[protein] + malonyl-CoA [RHEA:54728]

Not placed at a step:
Other members. Genes: UO65_0953 (W7J3T9)

Pathway: malonyl-CoA biosynthesis (lipid metabolism) in Actinokineospora spheciospongiae.
